Organism: Amycolatopsis lurida NRRL 2430. Proteins placed by automatic annotation (unreviewed entries).

Sub-pathway: 7,8-dihydroneopterin triphosphate from GTP
Step 1 of 1: GTP cyclohydrolase I (EC 3.5.4.16). Genes: BB31_12820 (A0A2P2FVW2), folE (BB31_07545, A0A2P2FY92)
  GTP + H2O = 7,8-dihydroneopterin 3'-triphosphate + formate + H(+) [RHEA:17473]

Pathway: 7,8-dihydroneopterin triphosphate biosynthesis (cofactor biosynthesis) in Amycolatopsis lurida NRRL 2430.
